Organism: Zoysia japonica ssp. nagirizaki
Source: MapMan bin assignment (PLAZA 5.0)

Subgroup 1 (2):
Zjn_sc00069.1.g00600.1.am.mkhc, Zjn_sc00094.1.g01000.1.sm.mkhc

MapMan bin: Protein modification > lipidation > Cys-linked S-acylation
Identifier: 18.3.3
Parent bin: Protein modification > lipidation
Child terms with annotated genes: Protein modification > lipidation > Cys-linked S-acylation > protein S-acyltransferase (2)
